Protein homeostasis > autophagy > phagophore expansion > ATG8-phosphatidylethanolamine conjugation system
Marchantia polymorpha, MapMan bin assignment (MapMan store resource 538)

Identifier: 19.3.3.4
Parent bin: Protein homeostasis > autophagy > phagophore expansion
Child terms with annotated genes: Protein homeostasis > autophagy > phagophore expansion > ATG8-phosphatidylethanolamine conjugation system > ubiquitin-fold protein (ATG8) (2); Protein homeostasis > autophagy > phagophore expansion > ATG8-phosphatidylethanolamine conjugation system > ATG8-maturation peptidase (ATG4) (1); Protein homeostasis > autophagy > phagophore expansion > ATG8-phosphatidylethanolamine conjugation system > ATG8-conjugation E2 protein (ATG3) (1)

Protein homeostasis > autophagy > phagophore expansion > ATG8-phosphatidylethanolamine conjugation system > ubiquitin-fold protein (ATG8) (2):
mapoly0001s0494, mapoly0027s0034

Protein homeostasis > autophagy > phagophore expansion > ATG8-phosphatidylethanolamine conjugation system > ATG8-maturation peptidase (ATG4) (1):
- mapoly0153s0038

Protein homeostasis > autophagy > phagophore expansion > ATG8-phosphatidylethanolamine conjugation system > ATG8-conjugation E2 protein (ATG3) (1):
- mapoly0003s0208
